Nucleotide metabolism > pyrimidines > phosphotransfers > plastidial UMP kinase (PUMPKIN)
Arabidopsis thaliana, MapMan bin assignment (MapMan store resource 532)

Identifier: 6.2.3.2
Parent bin: Nucleotide metabolism > pyrimidines > phosphotransfers

Genes assigned to this bin (1):
- AT3G18680 (Amino acid kinase family protein)
